Organism: Methylobrevis pamukkalensis. Proteins placed by automatic annotation (unreviewed entries).

Sub-pathway: alpha-ribazole from 5,6-dimethylbenzimidazole
Step 1 of 2: nicotinate-nucleotide--dimethylbenzimidazole phosphoribosyltransferase (EC 2.4.2.21). Genes: cobU (A6302_03569, A0A1E3GYI6)
  5,6-dimethylbenzimidazole + nicotinate beta-D-ribonucleotide = alpha-ribazole 5'-phosphate + nicotinate + H(+) [RHEA:11196]

Pathway: alpha-ribazole biosynthesis (nucleoside biosynthesis) in Methylobrevis pamukkalensis.
